Organism: Mucor plumbeus. Proteins placed by automatic annotation (unreviewed entries).

Sub-pathway: UMP from uridine
Step 1 of 1: uridine/cytidine kinase (EC 2.7.1.48). Genes: INT46_002620 (A0A8H7V8E5)
  uridine + ATP = UMP + ADP + H(+) [RHEA:16825]
  cytidine + ATP = CMP + ADP + H(+) [RHEA:24674]

Not placed at a step:
Other members. Genes: INT46_008972 (A0A8H7QEC9)

Pathway: UMP biosynthesis via salvage pathway (pyrimidine metabolism) in Mucor plumbeus.
